Fatty acid biosynthesis in Photobacterium phosphoreum
Subsystem of Photobacterium_phosphoreum_MAG_03__testmultiplegenomes_RAST_fbamodel_SEED_model (TheMEMOLab/SalmonMicrobialGenomeAtlas_SMGA), a genome-scale metabolic model of Photobacterium phosphoreum. It holds 35 reactions and 21 genes.
The model file names no subsystems; reactions are grouped by the subsystem or pathway that their identifiers have in BiGG, VMH, KEGG or MetaCyc, so a group may be only a fragment of its pathway.

reaction | equation | compartment | EC | gene rule | PMID
rxn05334_c0: (3R)-3-Hydroxybutanoyl-[acyl-carrier-protein] hydro-lyase | (R)-3-Hydroxyoctanoyl-[acyl-carrier protein] ⇌ H2O + (2E)-Octenoyl-[acp] | cytosol_0 | 2.3.1.85, 2.3.1.86, 4.2.1.58 | Photobacterium_phosphoreum_MAG_03__testmultiplegenomes.RAST.CDS.1193 or Photobacterium_phosphoreum_MAG_03__testmultiplegenomes.RAST.CDS.825 | -
rxn05325_c0: Octanoyl acyl carrier protein malonyl CoA C acyltransferasedecarboxylating oxoacyl and enoyl reducing | NADH + H+ + (2E)-Octenoyl-[acp] → NAD + Octanoyl-ACP | cytosol_0 | 1.3.1.9, 2.3.1.86 | Photobacterium_phosphoreum_MAG_03__testmultiplegenomes.RAST.CDS.3590 | -
rxn05343_c0: Octanoyl acyl carrier protein malonyl acyl carrier protein C acyltransferase decarboxylating | Octanoyl-ACP + Malonyl-acyl-carrierprotein- → CO2 + 3-oxodecanoyl-acp + ACP | cytosol_0 | 2.3.1.179, 2.3.1.180, 2.3.1.41 | Photobacterium_phosphoreum_MAG_03__testmultiplegenomes.RAST.CDS.3134 or (Photobacterium_phosphoreum_MAG_03__testmultiplegenomes.RAST.CDS.2074 or Photobacterium_phosphoreum_MAG_03__testmultiplegenomes.RAST.CDS.1335) or Photobacterium_phosphoreum_MAG_03__testmultiplegenomes.RAST.CDS.4756 or Photobacterium_phosphoreum_MAG_03__testmultiplegenomes.RAST.CDS.4743 | -
rxn05338_c0: (3R)-3-Hydroxydecanoyl-[acyl-carrier-protein]:NADP+ oxidoreductase | NADP + (R)-3-Hydroxydecanoyl-[acyl-carrier protein] ⇌ NADPH + H+ + 3-oxodecanoyl-acp | cytosol_0 | 1.1.1.100, 2.3.1.85, 2.3.1.86 | Photobacterium_phosphoreum_MAG_03__testmultiplegenomes.RAST.CDS.4758 or Photobacterium_phosphoreum_MAG_03__testmultiplegenomes.RAST.CDS.2076 | -
rxn05458_c0: Acyl carrier protein acetyltransferase | CoA + H+ + hexadecanoyl-acp ⇌ Palmitoyl-CoA + ACP | cytosol_0 | - | Photobacterium_phosphoreum_MAG_03__testmultiplegenomes.RAST.CDS.2077 | -
rxn05465_c0: Malonyl CoA acyl carrier protein S malonyltransferase | H+ + Malonyl-CoA + ACP ⇌ CoA + Malonyl-acyl-carrierprotein- | cytosol_0 | 2.3.1.39, 2.3.1.85, 2.3.1.86 | (Photobacterium_phosphoreum_MAG_03__testmultiplegenomes.RAST.CDS.4745 or Photobacterium_phosphoreum_MAG_03__testmultiplegenomes.RAST.CDS.4746 or Photobacterium_phosphoreum_MAG_03__testmultiplegenomes.RAST.CDS.2075) or Photobacterium_phosphoreum_MAG_03__testmultiplegenomes.RAST.CDS.2077 | -
rxn05346_c0: butyryl acyl carrier protein malonyl acyl carrier protein C acyltransferase decarboxylating | Butyryl-ACP + Malonyl-acyl-carrierprotein- → CO2 + 3-Oxohexanoyl-[acp] + ACP | cytosol_0 | 2.3.1.179, 2.3.1.180, 2.3.1.41 | Photobacterium_phosphoreum_MAG_03__testmultiplegenomes.RAST.CDS.3134 or Photobacterium_phosphoreum_MAG_03__testmultiplegenomes.RAST.CDS.4759 or (Photobacterium_phosphoreum_MAG_03__testmultiplegenomes.RAST.CDS.1335 or Photobacterium_phosphoreum_MAG_03__testmultiplegenomes.RAST.CDS.2074) or Photobacterium_phosphoreum_MAG_03__testmultiplegenomes.RAST.CDS.4756 or Photobacterium_phosphoreum_MAG_03__testmultiplegenomes.RAST.CDS.4743 | -
rxn05337_c0: (3R)-3-Hydroxyhexanoyl-[acyl-carrier-protein]:NADP+ oxidoreductase | NADP + D-3-Hydroxyhexanoyl-[acp] ⇌ NADPH + 3-Oxohexanoyl-[acp] | cytosol_0 | 1.1.1.100, 2.3.1.85, 2.3.1.86 | Photobacterium_phosphoreum_MAG_03__testmultiplegenomes.RAST.CDS.4758 or Photobacterium_phosphoreum_MAG_03__testmultiplegenomes.RAST.CDS.2076 | -
rxn05349_c0: acetyl-CoA:[acyl-carrier-protein] S-acetyltransferase | Acetyl-CoA + ACP ⇌ CoA + Acetyl-ACP | cytosol_0 | 2.3.1.179, 2.3.1.180, 2.3.1.38 | Photobacterium_phosphoreum_MAG_03__testmultiplegenomes.RAST.CDS.4745 or Photobacterium_phosphoreum_MAG_03__testmultiplegenomes.RAST.CDS.4746 or Photobacterium_phosphoreum_MAG_03__testmultiplegenomes.RAST.CDS.2075 | -
rxn05347_c0: Acyl acyl carrier protein malonyl acyl carrier protein C acyltransferase decarboxylating | Malonyl-acyl-carrierprotein- + Acetyl-ACP → CO2 + Acetoacetyl-ACP + ACP | cytosol_0 | 2.3.1.179, 2.3.1.180, 2.3.1.41 | Photobacterium_phosphoreum_MAG_03__testmultiplegenomes.RAST.CDS.3134 or Photobacterium_phosphoreum_MAG_03__testmultiplegenomes.RAST.CDS.4759 or (Photobacterium_phosphoreum_MAG_03__testmultiplegenomes.RAST.CDS.1335 or Photobacterium_phosphoreum_MAG_03__testmultiplegenomes.RAST.CDS.2074) or Photobacterium_phosphoreum_MAG_03__testmultiplegenomes.RAST.CDS.4756 or Photobacterium_phosphoreum_MAG_03__testmultiplegenomes.RAST.CDS.4743 | -
rxn05339_c0: (3R)-3-Hydroxybutanoyl-[acyl-carrier protein]:NADP+ oxidoreductase | NADP + (R)-3-Hydroxybutanoyl-[acyl-carrier protein] ⇌ NADPH + Acetoacetyl-ACP | cytosol_0 | 1.1.1.100, 2.3.1.85, 2.3.1.86 | Photobacterium_phosphoreum_MAG_03__testmultiplegenomes.RAST.CDS.4758 or Photobacterium_phosphoreum_MAG_03__testmultiplegenomes.RAST.CDS.2076 | -
rxn05350_c0: hexanoyl acyl carrier protein malonyl acyl carrier protein C acyltransferase decarboxylating | H+ + Hexanoyl-ACP + Malonyl-acyl-carrierprotein- → CO2 + 3-oxooctanoyl-acp + ACP | cytosol_0 | 2.3.1.179, 2.3.1.180, 2.3.1.41 | Photobacterium_phosphoreum_MAG_03__testmultiplegenomes.RAST.CDS.3134 or Photobacterium_phosphoreum_MAG_03__testmultiplegenomes.RAST.CDS.4759 or (Photobacterium_phosphoreum_MAG_03__testmultiplegenomes.RAST.CDS.1335 or Photobacterium_phosphoreum_MAG_03__testmultiplegenomes.RAST.CDS.2074) or Photobacterium_phosphoreum_MAG_03__testmultiplegenomes.RAST.CDS.4756 or Photobacterium_phosphoreum_MAG_03__testmultiplegenomes.RAST.CDS.4743 | -
rxn05341_c0: (3R)-3-Hydroxyoctanoyl-[acyl-carrier-protein]:NADP+ oxidoreductase | NADP + (R)-3-Hydroxyoctanoyl-[acyl-carrier protein] ⇌ NADPH + H+ + 3-oxooctanoyl-acp | cytosol_0 | 1.1.1.100, 2.3.1.85, 2.3.1.86 | Photobacterium_phosphoreum_MAG_03__testmultiplegenomes.RAST.CDS.4758 or Photobacterium_phosphoreum_MAG_03__testmultiplegenomes.RAST.CDS.2076 | -
rxn08766_c0: FabH | Acetyl-CoA + Malonyl-acyl-carrierprotein- → CoA + CO2 + Acetoacetyl-ACP | cytosol_0 | 2.3.1.180 | Photobacterium_phosphoreum_MAG_03__testmultiplegenomes.RAST.CDS.2078 | -
rxn05348_c0: Decanoyl acyl carrier protein malonyl acyl carrier protein C acyltransferase decarboxylating | Decanoyl-ACP + Malonyl-acyl-carrierprotein- → CO2 + 3-oxododecanoyl-acp + ACP | cytosol_0 | 2.3.1.179, 2.3.1.180, 2.3.1.41 | Photobacterium_phosphoreum_MAG_03__testmultiplegenomes.RAST.CDS.3134 or (Photobacterium_phosphoreum_MAG_03__testmultiplegenomes.RAST.CDS.1335 or Photobacterium_phosphoreum_MAG_03__testmultiplegenomes.RAST.CDS.2074) or Photobacterium_phosphoreum_MAG_03__testmultiplegenomes.RAST.CDS.4756 or Photobacterium_phosphoreum_MAG_03__testmultiplegenomes.RAST.CDS.4743 | -
rxn05340_c0: (3R)-3-Hydroxydodecanoyl-[acyl-carrier-protein]:NADP+ oxidoreductase | NADP + D-3-Hydroxydodecanoyl-[acp] ⇌ NADPH + 3-oxododecanoyl-acp | cytosol_0 | 1.1.1.100, 2.3.1.85, 2.3.1.86 | Photobacterium_phosphoreum_MAG_03__testmultiplegenomes.RAST.CDS.2076 | -
rxn05345_c0: dodecanoyl acyl carrier protein malonyl acyl carrier protein C acyltransferase decarboxylating | Dodecanoyl-ACP + Malonyl-acyl-carrierprotein- → CO2 + 3-oxotetradecanoyl-acp + ACP | cytosol_0 | 2.3.1.179, 2.3.1.180, 2.3.1.41 | Photobacterium_phosphoreum_MAG_03__testmultiplegenomes.RAST.CDS.3134 or (Photobacterium_phosphoreum_MAG_03__testmultiplegenomes.RAST.CDS.1335 or Photobacterium_phosphoreum_MAG_03__testmultiplegenomes.RAST.CDS.2074) or Photobacterium_phosphoreum_MAG_03__testmultiplegenomes.RAST.CDS.4756 or Photobacterium_phosphoreum_MAG_03__testmultiplegenomes.RAST.CDS.4743 | -
rxn05342_c0: 3R 3 Hydroxytetradecanoyl acyl carrier protein NADP plus oxidoreductase | NADP + HMA ⇌ NADPH + 3-oxotetradecanoyl-acp | cytosol_0 | 1.1.1.100, 2.3.1.85, 2.3.1.86 | Photobacterium_phosphoreum_MAG_03__testmultiplegenomes.RAST.CDS.2076 | -
rxn05344_c0: Tetradecanoyl acyl carrier protein malonyl acyl carrier protein C acyltransferase decarboxylating | Myristoyl-ACP + Malonyl-acyl-carrierprotein- → CO2 + 3-oxohexadecanoyl-acp + ACP | cytosol_0 | 2.3.1.179, 2.3.1.180, 2.3.1.41 | Photobacterium_phosphoreum_MAG_03__testmultiplegenomes.RAST.CDS.3134 or Photobacterium_phosphoreum_MAG_03__testmultiplegenomes.RAST.CDS.4759 or (Photobacterium_phosphoreum_MAG_03__testmultiplegenomes.RAST.CDS.2074 or Photobacterium_phosphoreum_MAG_03__testmultiplegenomes.RAST.CDS.1335) or Photobacterium_phosphoreum_MAG_03__testmultiplegenomes.RAST.CDS.4756 or Photobacterium_phosphoreum_MAG_03__testmultiplegenomes.RAST.CDS.4743 | -
rxn05336_c0: (3R)-3-Hydroxypalmitoyl-[acyl-carrier-protein]:NADP+ oxidoreductase | NADP + R-3-hydroxypalmitoyl-acyl-carrierprotein- ⇌ NADPH + 3-oxohexadecanoyl-acp | cytosol_0 | 1.1.1.100, 2.3.1.85, 2.3.1.86 | Photobacterium_phosphoreum_MAG_03__testmultiplegenomes.RAST.CDS.4758 or Photobacterium_phosphoreum_MAG_03__testmultiplegenomes.RAST.CDS.2076 | -
rxn05329_c0: (3R)-3-Hydroxybutanoyl-[acyl-carrier-protein] hydro-lyase | (R)-3-Hydroxybutanoyl-[acyl-carrier protein] ⇌ H2O + But-2-enoyl-[acyl-carrier protein] | cytosol_0 | 4.2.1.58 | Photobacterium_phosphoreum_MAG_03__testmultiplegenomes.RAST.CDS.1193 or Photobacterium_phosphoreum_MAG_03__testmultiplegenomes.RAST.CDS.825 | -
rxn05322_c0: Butyryl acyl carrier protein malonyl CoA C acyltransferasedecarboxylating oxoacyl and enoyl reducing | NADH + 2 H+ + But-2-enoyl-[acyl-carrier protein] → NAD + Butyryl-ACP | cytosol_0 | 1.3.1.9, 2.3.1.86 | Photobacterium_phosphoreum_MAG_03__testmultiplegenomes.RAST.CDS.3590 | -
rxn05335_c0: (3R)-3-Hydroxypalmitoyl-[acyl-carrier-protein] hydro-lyase | HMA ⇌ H2O + (2E)-Tetradecenoyl-[acp] | cytosol_0 | 2.3.1.85, 2.3.1.86, 4.2.1.59 | Photobacterium_phosphoreum_MAG_03__testmultiplegenomes.RAST.CDS.825 | -
rxn05323_c0: Tetradecanoyl acyl carrier protein malonyl CoA C acyltransferasedecarboxylating oxoacyl and enoyl reducing | NADH + 2 H+ + (2E)-Tetradecenoyl-[acp] → NAD + Myristoyl-ACP | cytosol_0 | 1.3.1.9, 2.3.1.86 | Photobacterium_phosphoreum_MAG_03__testmultiplegenomes.RAST.CDS.3590 | -
rxn05330_c0: (3R)-3-Hydroxybutanoyl-[acyl-carrier-protein] hydro-lyase | D-3-Hydroxyhexanoyl-[acp] ⇌ H2O + (2E)-Hexenoyl-[acp] | cytosol_0 | 2.3.1.85, 2.3.1.86, 4.2.1.58 | Photobacterium_phosphoreum_MAG_03__testmultiplegenomes.RAST.CDS.1193 or Photobacterium_phosphoreum_MAG_03__testmultiplegenomes.RAST.CDS.825 | -
rxn05326_c0: Hexanoyl acyl carrier protein malonyl CoA C acyltransferasedecarboxylating oxoacyl and enoyl reducing | NADH + H+ + (2E)-Hexenoyl-[acp] → NAD + Hexanoyl-ACP | cytosol_0 | 1.3.1.9, 2.3.1.86 | Photobacterium_phosphoreum_MAG_03__testmultiplegenomes.RAST.CDS.3590 | -
rxn00947_c0: Palmitate:CoA ligase (AMP-forming) | ATP + CoA + Palmitate → PPi + AMP + H+ + Palmitoyl-CoA | cytosol_0 | 6.2.1.3 | Photobacterium_phosphoreum_MAG_03__testmultiplegenomes.RAST.CDS.912 or Photobacterium_phosphoreum_MAG_03__testmultiplegenomes.RAST.CDS.3943 or Photobacterium_phosphoreum_MAG_03__testmultiplegenomes.RAST.CDS.3439 | -
rxn05331_c0: (3R)-3-Hydroxybutanoyl-[acyl-carrier-protein] hydro-lyase | D-3-Hydroxydodecanoyl-[acp] ⇌ H2O + (2E)-Dodecenoyl-[acp] | cytosol_0 | 2.3.1.85, 2.3.1.86, 4.2.1.58 | Photobacterium_phosphoreum_MAG_03__testmultiplegenomes.RAST.CDS.1193 or Photobacterium_phosphoreum_MAG_03__testmultiplegenomes.RAST.CDS.825 | -
rxn05324_c0: Dodecanoyl acyl carrier protein malonyl CoA C acyltransferasedecarboxylating oxoacyl and enoyl reducing | NADH + 2 H+ + (2E)-Dodecenoyl-[acp] → NAD + Dodecanoyl-ACP | cytosol_0 | 1.3.1.9, 2.3.1.86 | Photobacterium_phosphoreum_MAG_03__testmultiplegenomes.RAST.CDS.3590 | -
rxn00533_c0: Acetyl-CoA:carbon-dioxide ligase (ADP-forming) | ATP + Acetyl-CoA + H2CO3 → ADP + Phosphate + H+ + Malonyl-CoA | cytosol_0 | 6.4.1.2 | Photobacterium_phosphoreum_MAG_03__testmultiplegenomes.RAST.CDS.1198 or Photobacterium_phosphoreum_MAG_03__testmultiplegenomes.RAST.CDS.3128 | -
rxn05332_c0: (3R)-3-Hydroxypalmitoyl-[acyl-carrier-protein] hydro-lyase | R-3-hydroxypalmitoyl-acyl-carrierprotein- ⇌ H2O + (2E)-Hexadecenoyl-[acp] | cytosol_0 | 2.3.1.85, 2.3.1.86, 4.2.1.61 | Photobacterium_phosphoreum_MAG_03__testmultiplegenomes.RAST.CDS.1193 or Photobacterium_phosphoreum_MAG_03__testmultiplegenomes.RAST.CDS.825 | -
rxn05328_c0: Hexadecanoyl acyl carrier protein malonyl CoA C acyltransferasedecarboxylating oxoacyl and enoyl reducing | NADH + H+ + (2E)-Hexadecenoyl-[acp] → NAD + hexadecanoyl-acp | cytosol_0 | 1.3.1.9, 2.3.1.86 | Photobacterium_phosphoreum_MAG_03__testmultiplegenomes.RAST.CDS.3590 | -
rxn05333_c0: (3R)-3-Hydroxybutanoyl-[acyl-carrier-protein] hydro-lyase | (R)-3-Hydroxydecanoyl-[acyl-carrier protein] ⇌ H2O + H+ + (2E)-Decenoyl-[acp] | cytosol_0 | 2.3.1.85, 2.3.1.86, 4.2.1.58 | Photobacterium_phosphoreum_MAG_03__testmultiplegenomes.RAST.CDS.825 | -
rxn05327_c0: Decanoyl acyl carrier protein malonyl CoA C acyltransferasedecarboxylating oxoacyl and enoyl reducing | NADH + 2 H+ + (2E)-Decenoyl-[acp] → NAD + Decanoyl-ACP | cytosol_0 | 1.3.1.9, 2.3.1.86 | Photobacterium_phosphoreum_MAG_03__testmultiplegenomes.RAST.CDS.3590 | -
rxn07455_c0: decenoyl-[acyl-carrier-protein] delta2-trans-delta3-cis-isomerase | (2E)-Decenoyl-[acp] ⇌ cis-3-Decenoyl-[acyl-carrier protein] | cytosol_0 | 5.3.3.14 | Photobacterium_phosphoreum_MAG_03__testmultiplegenomes.RAST.CDS.825 or Photobacterium_phosphoreum_MAG_03__testmultiplegenomes.RAST.CDS.825 | -

Genes: Photobacterium_phosphoreum_MAG_03__testmultiplegenomes.RAST.CDS.1193, Photobacterium_phosphoreum_MAG_03__testmultiplegenomes.RAST.CDS.825, Photobacterium_phosphoreum_MAG_03__testmultiplegenomes.RAST.CDS.3134, Photobacterium_phosphoreum_MAG_03__testmultiplegenomes.RAST.CDS.4759, Photobacterium_phosphoreum_MAG_03__testmultiplegenomes.RAST.CDS.1335, Photobacterium_phosphoreum_MAG_03__testmultiplegenomes.RAST.CDS.2074, Photobacterium_phosphoreum_MAG_03__testmultiplegenomes.RAST.CDS.4756, Photobacterium_phosphoreum_MAG_03__testmultiplegenomes.RAST.CDS.4743, Photobacterium_phosphoreum_MAG_03__testmultiplegenomes.RAST.CDS.3590, Photobacterium_phosphoreum_MAG_03__testmultiplegenomes.RAST.CDS.2078, Photobacterium_phosphoreum_MAG_03__testmultiplegenomes.RAST.CDS.2077, Photobacterium_phosphoreum_MAG_03__testmultiplegenomes.RAST.CDS.4758, Photobacterium_phosphoreum_MAG_03__testmultiplegenomes.RAST.CDS.2076, Photobacterium_phosphoreum_MAG_03__testmultiplegenomes.RAST.CDS.4745, Photobacterium_phosphoreum_MAG_03__testmultiplegenomes.RAST.CDS.4746, Photobacterium_phosphoreum_MAG_03__testmultiplegenomes.RAST.CDS.2075, Photobacterium_phosphoreum_MAG_03__testmultiplegenomes.RAST.CDS.912, Photobacterium_phosphoreum_MAG_03__testmultiplegenomes.RAST.CDS.3943, Photobacterium_phosphoreum_MAG_03__testmultiplegenomes.RAST.CDS.3439, Photobacterium_phosphoreum_MAG_03__testmultiplegenomes.RAST.CDS.1198, Photobacterium_phosphoreum_MAG_03__testmultiplegenomes.RAST.CDS.3128